# Inositol phosphate metabolism - Podarcis raffonei (Aeolian wall lizard)
KEGG pathway praf00562
Organism: Podarcis raffonei (Aeolian wall lizard) (Eukaryotes > Animals > Reptiles > Squamata)
Genes are placed on KEGG's reference pathway by orthology. The organism may not use every step.
Class: Metabolism > Carbohydrate metabolism

Inositol phosphate metabolism, PI=> PIP2 => Ins(1,4,5)P3 => Ins(1,3,4,5)P4 (module M00130, complete in this genome):
(1) 1-Phosphatidyl-D-myo-inositol => 1-Phosphatidyl-1D-myo-inositol 4-phosphate. ATP + 1-Phosphatidyl-D-myo-inositol <=> ADP + 1-Phosphatidyl-1D-myo-inositol 4-phosphate (R03361, EC 2.7.1.67). Catalysed by phosphatidylinositol 4-kinase A: PI4KA (128404502); phosphatidylinositol 4-kinase type 2: PI4K2A (128414340), PI4K2B (128420743); phosphatidylinositol 4-kinase B: PI4KB (128404368).
(2) 1-Phosphatidyl-1D-myo-inositol 4-phosphate => 1-Phosphatidyl-D-myo-inositol 4,5-bisphosphate. ATP + 1-Phosphatidyl-1D-myo-inositol 4-phosphate <=> ADP + 1-Phosphatidyl-D-myo-inositol 4,5-bisphosphate (R03469, EC 2.7.1.68). Catalysed by 1-phosphatidylinositol-4-phosphate 5-kinase: 128404266, PIP5K1C (128405549), PIP5K1B (128423545); phosphatidylinositol-4-phosphate 5-kinase-like protein 1: PIP5KL1 (128406538).
(3) 1-Phosphatidyl-D-myo-inositol 4,5-bisphosphate => D-myo-Inositol 1,4,5-trisphosphate. 1-Phosphatidyl-D-myo-inositol 4,5-bisphosphate + H2O <=> D-myo-Inositol 1,4,5-trisphosphate + 1,2-Diacyl-sn-glycerol (R03435, EC 3.1.4.11). Catalysed by phosphatidylinositol phospholipase C, gamma-1: PLCG1 (128416370), 128416997; phosphatidylinositol phospholipase C, delta: PLCD3 (128400507), PLCD4 (128420493), PLCD1 (128424070); phosphatidylinositol phospholipase C, beta: PLCB3 (128403455), PLCB1 (128410022), PLCB4 (128410023), PLCB2 (128410736); phosphatidylinositol phospholipase C, gamma-2: PLCG2 (128419153); phosphatidylinositol phospholipase C, epsilon: PLCE1 (128414048); phosphatidylinositol phospholipase C, eta: PLCH1 (128414686), PLCH2 (128419692).
(4) D-myo-Inositol 1,4,5-trisphosphate => 1D-myo-Inositol 1,3,4,5-tetrakisphosphate. ATP + D-myo-Inositol 1,4,5-trisphosphate <=> ADP + 1D-myo-Inositol 1,3,4,5-tetrakisphosphate (R03433, EC 2.7.1.127). Catalysed by 1D-myo-inositol-triphosphate 3-kinase: 128406402, ITPKB (128411054), ITPKA (128411171), ITPKC (128420224).

Inositol phosphate metabolism, Ins(1,3,4,5)P4 => Ins(1,3,4)P3 => myo-inositol (module M00131, complete in this genome):
(1) 1D-myo-Inositol 1,3,4,5-tetrakisphosphate => 1D-myo-Inositol 1,3,4-trisphosphate. 1D-myo-Inositol 1,3,4,5-tetrakisphosphate + H2O <=> 1D-myo-Inositol 1,3,4-trisphosphate + Orthophosphate (R03430, EC 3.1.3.56). Catalysed by inositol polyphosphate 5-phosphatase INPP5A: INPP5A (128414095); inositol polyphosphate 5-phosphatase INPP5J/K: INPP5K (128403086), INPP5J (128403911).
(2) 1D-myo-Inositol 1,3,4-trisphosphate => D-myo-Inositol 3,4-bisphosphate. 1D-myo-Inositol 1,3,4-trisphosphate + H2O <=> D-myo-Inositol 3,4-bisphosphate + Orthophosphate (R03427, EC 3.1.3.57). Catalysed by inositol polyphosphate 1-phosphatase: INPP1 (128405030).
(3) D-myo-Inositol 3,4-bisphosphate => 1D-myo-Inositol 3-phosphate. D-myo-Inositol 3,4-bisphosphate + H2O <=> 1D-myo-Inositol 3-phosphate + Orthophosphate (R04372, EC 3.1.3.66). Catalysed by inositol polyphosphate-4-phosphatase: INPP4A (128411754), INPP4B (128421063).
(4) 1D-myo-Inositol 3-phosphate => myo-Inositol. 1D-myo-Inositol 3-phosphate + H2O <=> myo-Inositol + Orthophosphate (R01187, EC 3.1.3.25). Catalysed by myo-inositol-1(or 4)-monophosphatase: IMPA1 (128417310), IMPA2 (128417626).

Inositol phosphate metabolism, Ins(1,3,4)P3 => phytate (module M00132, complete in this genome):
(1) 1D-myo-Inositol 1,3,4-trisphosphate => 1D-myo-Inositol 1,3,4,6-tetrakisphosphate. ATP + 1D-myo-Inositol 1,3,4-trisphosphate <=> ADP + 1D-myo-Inositol 1,3,4,6-tetrakisphosphate (R03429, EC 2.7.1.159). Catalysed by inositol-1,3,4-trisphosphate 5/6-kinase / inositol-tetrakisphosphate 1-kinase: ITPK1 (128407696).
(2) 1D-myo-Inositol 1,3,4,6-tetrakisphosphate => 1D-myo-Inositol 1,3,4,5,6-pentakisphosphate. ATP + 1D-myo-Inositol 1,3,4,6-tetrakisphosphate <=> ADP + 1D-myo-Inositol 1,3,4,5,6-pentakisphosphate (R03478, EC 2.7.1.140). Catalysed by inositol-polyphosphate multikinase: IPMK (128413978).
(3) 1D-myo-Inositol 1,3,4,5,6-pentakisphosphate => Phytic acid. Phytic acid + ADP <=> 1D-myo-Inositol 1,3,4,5,6-pentakisphosphate + ATP (R05202, EC 2.7.1.158). Catalysed by inositol-pentakisphosphate 2-kinase: IPPK (128408234).

Further reactions:
- 1-Phosphatidyl-D-myo-inositol => Inositol 1-phosphate. 1-Phosphatidyl-D-myo-inositol + H2O <=> Inositol 1-phosphate + 1,2-Diacyl-sn-glycerol (R03332, EC 3.1.4.11, 4.6.1.13). Catalysed by phosphatidylinositol phospholipase C, gamma-1: PLCG1, 128416997; 1-phosphatidylinositol phosphodiesterase: 128403887; phosphatidylinositol phospholipase C, delta: PLCD3, PLCD4, PLCD1; phosphatidylinositol phospholipase C, beta: PLCB3, PLCB1, PLCB4, PLCB2; phosphatidylinositol phospholipase C, gamma-2: PLCG2; phosphatidylinositol phospholipase C, epsilon: PLCE1; phosphatidylinositol phospholipase C, eta: PLCH1, PLCH2.
- Inositol 1-phosphate => myo-Inositol. Inositol 1-phosphate + H2O <=> myo-Inositol + Orthophosphate (R01185, EC 3.1.3.25). Catalysed by myo-inositol-1(or 4)-monophosphatase: IMPA1, IMPA2.
- 3-Oxopropanoate => Acetyl-CoA. 3-Oxopropanoate + CoA + NAD+ <=> Acetyl-CoA + CO2 + NADH + H+ (R00705, EC 1.2.1.18, 1.2.1.27). Catalysed by malonate-semialdehyde dehydrogenase (acetylating) / methylmalonate-semialdehyde dehydrogenase: ALDH6A1 (128409277).
- 3-Oxopropanoate => Acetyl-CoA. 3-Oxopropanoate + CoA + NADP+ <=> Acetyl-CoA + CO2 + NADPH + H+ (R00706, EC 1.2.1.18). Catalysed by malonate-semialdehyde dehydrogenase (acetylating) / methylmalonate-semialdehyde dehydrogenase: ALDH6A1.
- Glycerone phosphate => D-Glyceraldehyde 3-phosphate. D-Glyceraldehyde 3-phosphate <=> Glycerone phosphate (R01015, EC 5.3.1.1). Catalysed by triosephosphate isomerase (TIM): TPI1 (128405266).
- myo-Inositol => D-Glucuronate. myo-Inositol + Oxygen <=> D-Glucuronate + H2O (R01184, EC 1.13.99.1). Catalysed by inositol oxygenase: MIOX (128421759).
- myo-Inositol => 1-Phosphatidyl-D-myo-inositol. CDP-diacylglycerol + myo-Inositol <=> CMP + 1-Phosphatidyl-D-myo-inositol (R01802, EC 2.7.8.11). Catalysed by CDP-diacylglycerol--inositol 3-phosphatidyltransferase: CDIPT (128400920).
- 1-Phosphatidyl-D-myo-inositol => 1-Phosphatidyl-1D-myo-inositol 3-phosphate. ATP + 1-Phosphatidyl-D-myo-inositol <=> ADP + 1-Phosphatidyl-1D-myo-inositol 3-phosphate (R03362, EC 2.7.1.137, 2.7.1.154). Catalysed by phosphatidylinositol 3-kinase: PIK3C3 (128423189); phosphatidylinositol-4-phosphate 3-kinase: PIK3C2A (128415877), PIK3C2B (128416092).
- 1-Phosphatidyl-1D-myo-inositol 3-phosphate => 1-Phosphatidyl-D-myo-inositol. 1-Phosphatidyl-1D-myo-inositol 3-phosphate + H2O <=> 1-Phosphatidyl-D-myo-inositol + Orthophosphate (R03363, EC 3.1.3.64, 3.1.3.67). Catalysed by myotubularin: MTM1 (128406296); phosphatidylinositol-3,4,5-trisphosphate 3-phosphatase and dual-specificity protein phosphatase PTEN: PTEN (128413993).
- Phosphatidylinositol-3,4,5-trisphosphate => 1-Phosphatidyl-D-myo-inositol 4,5-bisphosphate. Phosphatidylinositol-3,4,5-trisphosphate + H2O <=> 1-Phosphatidyl-D-myo-inositol 4,5-bisphosphate + Orthophosphate (R04513, EC 3.1.3.67). Catalysed by phosphatidylinositol-3,4,5-trisphosphate 3-phosphatase and dual-specificity protein phosphatase PTEN: PTEN.
- 1-Phosphatidyl-D-myo-inositol 4,5-bisphosphate => 1-Phosphatidyl-1D-myo-inositol 4-phosphate. 1-Phosphatidyl-D-myo-inositol 4,5-bisphosphate + H2O <=> 1-Phosphatidyl-1D-myo-inositol 4-phosphate + Orthophosphate (R04404, EC 3.1.3.36). Catalysed by inositol polyphosphate 5-phosphatase INPP5B/F: 128406119, 128406122, OCRL (128406910), INPP5B (128418966); inositol polyphosphate 5-phosphatase INPP5E: INPP5E (128406918); synaptojanin: SYNJ2 (128410692), SYNJ1 (128412333).
- 1-Phosphatidyl-1D-myo-inositol 4-phosphate => 1-Phosphatidyl-1D-myo-inositol 3,4-bisphosphate. ATP + 1-Phosphatidyl-1D-myo-inositol 4-phosphate <=> ADP + 1-Phosphatidyl-1D-myo-inositol 3,4-bisphosphate (R05795, EC 2.7.1.154). Catalysed by phosphatidylinositol-4-phosphate 3-kinase: PIK3C2A, PIK3C2B.
- 1-Phosphatidyl-1D-myo-inositol 3,4-bisphosphate => 1-Phosphatidyl-1D-myo-inositol 3-phosphate. 1-Phosphatidyl-1D-myo-inositol 3,4-bisphosphate + H2O <=> 1-Phosphatidyl-1D-myo-inositol 3-phosphate + Orthophosphate (R07299, EC 3.1.3.66). Catalysed by inositol polyphosphate-4-phosphatase: INPP4A, INPP4B.
- 1-Phosphatidyl-1D-myo-inositol 3-phosphate => 1-Phosphatidyl-1D-myo-inositol 3,5-bisphosphate. ATP + 1-Phosphatidyl-1D-myo-inositol 3-phosphate <=> ADP + 1-Phosphatidyl-1D-myo-inositol 3,5-bisphosphate (R05802, EC 2.7.1.150). Catalysed by 1-phosphatidylinositol-3-phosphate 5-kinase: PIKFYVE (128400629).
- 1-Phosphatidyl-1D-myo-inositol 3,5-bisphosphate => 1-Phosphatidyl-1D-myo-inositol 5-phosphate. 1-Phosphatidyl-1D-myo-inositol 3,5-bisphosphate + H2O <=> 1-Phosphatidyl-1D-myo-inositol 5-phosphate + Orthophosphate (R10928, EC 3.1.3.95). Catalysed by myotubularin: MTM1; myotubularin-related protein 1/2: MTMR1 (128406723), MTMR2 (128412570); myotubularin-related protein 3/4: MTMR4 (128402299), MTMR3 (128404137); myotubularin-related protein 6/7/8: MTMR8 (128406553), MTMR6 (128412677), MTMR7 (128421532); myotubularin-related protein 14: MTMR14 (128408558).
- 1-Phosphatidyl-1D-myo-inositol 5-phosphate => 1-Phosphatidyl-D-myo-inositol 4,5-bisphosphate. ATP + 1-Phosphatidyl-1D-myo-inositol 5-phosphate <=> ADP + 1-Phosphatidyl-D-myo-inositol 4,5-bisphosphate (R05803, EC 2.7.1.149). Catalysed by 1-phosphatidylinositol-5-phosphate 4-kinase: PIP4K2A (128398349), PIP4K2B (128400691), PIP4K2C (128404831).
- 1-Phosphatidyl-D-myo-inositol 4,5-bisphosphate => Phosphatidylinositol-3,4,5-trisphosphate. ATP + 1-Phosphatidyl-D-myo-inositol 4,5-bisphosphate <=> ADP + Phosphatidylinositol-3,4,5-trisphosphate (R04545, EC 2.7.1.153). Catalysed by phosphatidylinositol-4,5-bisphosphate 3-kinase catalytic subunit alpha/beta/delta: 128400189, PIK3CB (128414550), PIK3CA (128414788), PIK3CD (128419776); phosphatidylinositol-4,5-bisphosphate 3-kinase catalytic subunit gamma: PIK3CG (128421818).
- Phosphatidylinositol-3,4,5-trisphosphate => 1-Phosphatidyl-1D-myo-inositol 3,4-bisphosphate. Phosphatidylinositol-3,4,5-trisphosphate + H2O <=> 1-Phosphatidyl-1D-myo-inositol 3,4-bisphosphate + Orthophosphate (R09827, EC 3.1.3.36, 3.1.3.86). Catalysed by inositol polyphosphate 5-phosphatase INPP5B/F: 128406119, 128406122, OCRL, INPP5B; phosphatidylinositol-3,4,5-trisphosphate 5-phosphatase 1: INPP5D (128414417); phosphatidylinositol-3,4,5-trisphosphate 5-phosphatase 2: INPPL1 (128412435); inositol polyphosphate 5-phosphatase INPP5E: INPP5E; synaptojanin: SYNJ2, SYNJ1.
- 1-Phosphatidyl-1D-myo-inositol 3,5-bisphosphate => 1-Phosphatidyl-1D-myo-inositol 3-phosphate. 1-Phosphatidyl-1D-myo-inositol 3,5-bisphosphate + H2O <=> 1-Phosphatidyl-1D-myo-inositol 3-phosphate + Orthophosphate (R12124, EC 3.1.3.-). Catalysed by phosphatidylinositol 3,5-bisphosphate 5-phosphatase: FIG4 (128410426).
- 1-Phosphatidyl-1D-myo-inositol 4-phosphate => 1-Phosphatidyl-D-myo-inositol. 1-Phosphatidyl-1D-myo-inositol 4-phosphate + H2O <=> 1-Phosphatidyl-D-myo-inositol + Orthophosphate (R11680, EC 3.1.3.-). Catalysed by phosphatidylinositol 4-phosphatase: SACM1L (128424061); phosphatidylinositol 4-phosphatase: INPP5F (128414175).
- D-myo-Inositol 1,4,5-trisphosphate => 1D-myo-Inositol 1,4-bisphosphate. D-myo-Inositol 1,4,5-trisphosphate + H2O <=> 1D-myo-Inositol 1,4-bisphosphate + Orthophosphate (R03394, EC 3.1.3.56). Catalysed by inositol polyphosphate 5-phosphatase INPP5A: INPP5A; inositol polyphosphate 5-phosphatase INPP5J/K: INPP5K, INPP5J.
- 1D-myo-Inositol 1,4-bisphosphate => myo-Inositol 4-phosphate. 1D-myo-Inositol 1,4-bisphosphate + H2O <=> myo-Inositol 4-phosphate + Orthophosphate (R03393, EC 3.1.3.57). Catalysed by inositol polyphosphate 1-phosphatase: INPP1.
- myo-Inositol 4-phosphate => myo-Inositol. myo-Inositol 4-phosphate + H2O <=> myo-Inositol + Orthophosphate (R01186, EC 3.1.3.25). Catalysed by myo-inositol-1(or 4)-monophosphatase: IMPA1, IMPA2.
- D-myo-Inositol 1,4,5-trisphosphate => 1D-myo-Inositol 1,4,5,6-tetrakisphosphate. ATP + D-myo-Inositol 1,4,5-trisphosphate <=> ADP + 1D-myo-Inositol 1,4,5,6-tetrakisphosphate (R05800, EC 2.7.1.151). Catalysed by inositol-polyphosphate multikinase: IPMK.
- 1D-myo-Inositol 1,4,5,6-tetrakisphosphate => 1D-myo-Inositol 1,3,4,5,6-pentakisphosphate. ATP + 1D-myo-Inositol 1,4,5,6-tetrakisphosphate <=> ADP + 1D-myo-Inositol 1,3,4,5,6-pentakisphosphate (R05801, EC 2.7.1.151). Catalysed by inositol-polyphosphate multikinase: IPMK.
- 1D-myo-Inositol 1,3,4,5-tetrakisphosphate => D-myo-Inositol 1,4,5-trisphosphate. 1D-myo-Inositol 1,3,4,5-tetrakisphosphate + H2O <=> D-myo-Inositol 1,4,5-trisphosphate + Orthophosphate (R03434, EC 3.1.3.62). Catalysed by multiple inositol-polyphosphate phosphatase / 2,3-bisphosphoglycerate 3-phosphatase: MINPP1 (128413994).
- 1D-myo-Inositol 1,3,4-trisphosphate => 1D-myo-Inositol 1,3,4,5-tetrakisphosphate. ATP + 1D-myo-Inositol 1,3,4-trisphosphate <=> ADP + 1D-myo-Inositol 1,3,4,5-tetrakisphosphate (R03428, EC 2.7.1.159). Catalysed by inositol-1,3,4-trisphosphate 5/6-kinase / inositol-tetrakisphosphate 1-kinase: ITPK1.
- Phytic acid => 1-Diphosinositol pentakisphosphate. ATP + Phytic acid <=> ADP + 1-Diphosinositol pentakisphosphate (R05799, EC 2.7.4.24). Catalysed by inositol-hexakisphosphate/diphosphoinositol-pentakisphosphate 1-kinase: PPIP5K1 (128401427), PPIP5K2 (128423316).
- 1-Diphosinositol pentakisphosphate => 1D-myo-Inositol 1,5-bis(diphosphate) 2,3,4,6-tetrakisphosphate. ATP + 1-Diphosinositol pentakisphosphate <=> ADP + 1D-myo-Inositol 1,5-bis(diphosphate) 2,3,4,6-tetrakisphosphate (R10548, EC 2.7.4.21). Catalysed by inositol-hexakisphosphate 5-kinase: IP6K1 (128408107), IP6K2 (128408341), IP6K3 (128416017).
- Phytic acid => 5-PP-InsP5. ATP + Phytic acid <=> ADP + 5-PP-InsP5 (R09087, EC 2.7.4.21). Catalysed by inositol-hexakisphosphate 5-kinase: IP6K1, IP6K2, IP6K3.
- 5-PP-InsP5 => 1D-myo-Inositol 1,5-bis(diphosphate) 2,3,4,6-tetrakisphosphate. ATP + 5-PP-InsP5 <=> ADP + 1D-myo-Inositol 1,5-bis(diphosphate) 2,3,4,6-tetrakisphosphate (R08964, EC 2.7.4.24). Catalysed by inositol-hexakisphosphate/diphosphoinositol-pentakisphosphate 1-kinase: PPIP5K1, PPIP5K2.
- D-myo-Inositol 1,3-bisphosphate => Inositol 1-phosphate. D-myo-Inositol 1,3-bisphosphate + H2O <=> Inositol 1-phosphate + Orthophosphate (R03330, EC 3.1.3.64). Catalysed by myotubularin: MTM1.
- 1D-myo-Inositol 3,4,5,6-tetrakisphosphate <=> 1D-myo-Inositol 1,3,4,5,6-pentakisphosphate. ATP + 1D-myo-Inositol 3,4,5,6-tetrakisphosphate <=> ADP + 1D-myo-Inositol 1,3,4,5,6-pentakisphosphate (R03479, EC 2.7.1.134). Catalysed by inositol-1,3,4-trisphosphate 5/6-kinase / inositol-tetrakisphosphate 1-kinase: ITPK1.
- D-Glucose 6-phosphate <=> 1D-myo-Inositol 3-phosphate (R07324, EC 5.5.1.4). Catalysed by myo-inositol-1-phosphate synthase: ISYNA1 (128405575).

Modules complete in this genome:
- Inositol phosphate metabolism, PI=> PIP2 => Ins(1,4,5)P3 => Ins(1,3,4,5)P4 (M00130)
- Inositol phosphate metabolism, Ins(1,3,4,5)P4 => Ins(1,3,4)P3 => myo-inositol (M00131)
- Inositol phosphate metabolism, Ins(1,3,4)P3 => phytate (M00132)
